Regulon: Thhalv10014467m.g targets
Species: Eutrema salsugineum
Database: PlantRegMap
Method: promoter motif matches that lie in conserved elements or pass the FunTFBS conservation filter

Targets with a functional binding site (FunTFBS) (48):
Thhalv10012431m.g, Thhalv10012581m.g, Thhalv10022978m.g, Thhalv10007411m.g, Thhalv10024520m.g, Thhalv10007579m.g, Thhalv10006583m.g, Thhalv10004860m.g, Thhalv10025367m.g, Thhalv10020306m.g, Thhalv10018207m.g, Thhalv10000059m.g, Thhalv10005798m.g, Thhalv10008402m.g, Thhalv10010783m.g, Thhalv10024166m.g, Thhalv10028904m.g, Thhalv10014851m.g, Thhalv10020910m.g, Thhalv10020137m.g, Thhalv10026471m.g, Thhalv10013017m.g, Thhalv10011306m.g, Thhalv10002383m.g, Thhalv10017382m.g,
Thhalv10023006m.g, Thhalv10010359m.g, Thhalv10020679m.g, Thhalv10023296m.g, Thhalv10015459m.g, Thhalv10020092m.g, Thhalv10028584m.g, Thhalv10027269m.g, Thhalv10014767m.g, Thhalv10019240m.g, Thhalv10020827m.g, Thhalv10026548m.g, Thhalv10005916m.g, Thhalv10013382m.g, Thhalv10000008m.g, Thhalv10023346m.g, Thhalv10003550m.g, Thhalv10029308m.g, Thhalv10006489m.g, Thhalv10008430m.g, Thhalv10012586m.g, Thhalv10010659m.g, Thhalv10007169m.g

Targets with a motif in a conserved element (186):
Thhalv10013334m.g, Thhalv10015375m.g, Thhalv10000217m.g, Thhalv10003326m.g, Thhalv10027965m.g, Thhalv10020449m.g, Thhalv10013396m.g, Thhalv10016318m.g, Thhalv10019864m.g, Thhalv10016619m.g, Thhalv10007419m.g, Thhalv10027618m.g, Thhalv10017493m.g, Thhalv10022627m.g, Thhalv10009015m.g, Thhalv10013823m.g, Thhalv10001596m.g, Thhalv10024466m.g, Thhalv10013053m.g, Thhalv10023694m.g, Thhalv10004384m.g, Thhalv10006712m.g, Thhalv10014990m.g, Thhalv10007843m.g, Thhalv10015063m.g,
Thhalv10007801m.g, Thhalv10021174m.g, Thhalv10018560m.g, Thhalv10024825m.g, Thhalv10014704m.g, Thhalv10003628m.g, Thhalv10002998m.g, Thhalv10003396m.g, Thhalv10014165m.g, Thhalv10007018m.g, Thhalv10011601m.g, Thhalv10013499m.g, Thhalv10021959m.g, Thhalv10022243m.g, Thhalv10022657m.g, Thhalv10005018m.g, Thhalv10014503m.g, Thhalv10024668m.g, Thhalv10004965m.g, Thhalv10008123m.g, Thhalv10010412m.g, Thhalv10009681m.g, Thhalv10028780m.g, Thhalv10002484m.g, Thhalv10014123m.g,
Thhalv10009183m.g, Thhalv10018115m.g, Thhalv10002485m.g, Thhalv10025622m.g, Thhalv10012890m.g, Thhalv10019043m.g, Thhalv10028951m.g, Thhalv10013002m.g, Thhalv10022168m.g, Thhalv10009462m.g, Thhalv10020695m.g, Thhalv10006376m.g, Thhalv10015233m.g, Thhalv10004360m.g, Thhalv10020453m.g, Thhalv10002022m.g, Thhalv10013714m.g, Thhalv10006654m.g, Thhalv10005218m.g, Thhalv10008856m.g, Thhalv10008190m.g, Thhalv10024427m.g, Thhalv10017177m.g, Thhalv10005220m.g, Thhalv10024716m.g,
Thhalv10013023m.g, Thhalv10002635m.g, Thhalv10002566m.g, Thhalv10017621m.g, Thhalv10008233m.g, Thhalv10007175m.g, Thhalv10006367m.g, Thhalv10007287m.g, Thhalv10025780m.g, Thhalv10011065m.g, Thhalv10015052m.g, Thhalv10028438m.g, Thhalv10018004m.g, Thhalv10021092m.g, Thhalv10009905m.g, Thhalv10014140m.g, Thhalv10021096m.g, Thhalv10002461m.g, Thhalv10017597m.g, Thhalv10013195m.g, Thhalv10027034m.g, Thhalv10019842m.g, Thhalv10001614m.g, Thhalv10028907m.g, Thhalv10021345m.g,
Thhalv10014089m.g, Thhalv10001295m.g, Thhalv10011485m.g, Thhalv10025420m.g, Thhalv10008031m.g, Thhalv10012288m.g, Thhalv10014965m.g, Thhalv10014242m.g, Thhalv10010122m.g, Thhalv10014106m.g, Thhalv10016198m.g, Thhalv10007028m.g, Thhalv10006565m.g, Thhalv10012494m.g, Thhalv10015473m.g, Thhalv10008436m.g, Thhalv10001280m.g, Thhalv10029240m.g, Thhalv10012615m.g, Thhalv10022431m.g, Thhalv10013969m.g, Thhalv10020136m.g, Thhalv10015325m.g, Thhalv10012891m.g, Thhalv10013165m.g,
Thhalv10016170m.g, Thhalv10004092m.g, Thhalv10022712m.g, Thhalv10024591m.g, Thhalv10004061m.g, Thhalv10001446m.g, Thhalv10004353m.g, Thhalv10028530m.g, Thhalv10025775m.g, Thhalv10016238m.g, Thhalv10008336m.g, Thhalv10012736m.g, Thhalv10027595m.g, Thhalv10004424m.g, Thhalv10020431m.g, Thhalv10022806m.g, Thhalv10020763m.g, Thhalv10020895m.g, Thhalv10003641m.g, Thhalv10018311m.g, Thhalv10028868m.g, Thhalv10021427m.g, Thhalv10013420m.g, Thhalv10023591m.g, Thhalv10004584m.g,
Thhalv10012798m.g, Thhalv10004896m.g, Thhalv10022635m.g, Thhalv10004796m.g, Thhalv10022800m.g, Thhalv10004001m.g, Thhalv10016221m.g, Thhalv10022302m.g, Thhalv10025475m.g, Thhalv10005852m.g, Thhalv10006645m.g, Thhalv10020997m.g, Thhalv10020950m.g, Thhalv10019905m.g, Thhalv10008965m.g, Thhalv10015894m.g, Thhalv10021704m.g, Thhalv10010683m.g, Thhalv10014864m.g, Thhalv10013682m.g, Thhalv10007252m.g, Thhalv10020448m.g, Thhalv10009982m.g, Thhalv10005254m.g, Thhalv10020047m.g,
Thhalv10002078m.g, Thhalv10001465m.g, Thhalv10011789m.g, Thhalv10009862m.g, Thhalv10020828m.g, Thhalv10016634m.g, Thhalv10024674m.g, Thhalv10008219m.g, Thhalv10019566m.g, Thhalv10007265m.g, Thhalv10026937m.g
